Proteasomal Pup-dependent pathway in Thermobifida cellulosilytica TB100

Class: Protein degradation. Proteins placed by automatic annotation (unreviewed entries).

Other members. Genes: pup (AC529_14640, A0A147KFD4), pafA (AC529_14655, A0A147KFE0), prcB (AC529_14645, A0A147KFG5), prcA (AC529_14650, A0A147KFH5)
